Iron metabolism in placenta
Organism: Pan troglodytes. WikiPathways WP2007.
This pathway was inferred from Homo sapiens pathway WP2007.gpml (WP2007_r137622) with a 100.0% conversion rate.
Classified as: iron transport pathway; iron homeostasis pathway

During pregnancy, iron is transported from mother to fetus across the placenta. Iron is essential for many biological processes, including the transfer of oxygen in blood, but it can also be toxic. Elaborate and elegant mechanisms have evolved to make sure that the potential for oxidative damage is minimized. This description of Iron pathway through the placenta, and its regulation is purposed to understand the effect of Iron deficiency or Iron overload of the mother on the fetus.


Proteins on this pathway have targeted assays available via the CPTAC Assay Portal.

How the pathway is wired (the order is not curated; it follows the arrows of the diagram):
1. TF binds TFRC
2. TF binds TFR2
3. TFRC -- STEAP3 + clathrin-coated early endosome
4. clathrin-coated early endosome leads to late endosome
5. late endosome is converted to lysosome
6. TFRC [late endosome] is converted to TFRC (PMID 8681959)
7. TFRC leads to TF
8. H+ leads to FeII (also taking part, side not shown in the drawing: FeII [late endosome]; with SLC11A2)
9. FeII is converted to FeII
10. FeII is converted to mitochondrion
11. FeII is converted to FeIII
12. FeIII is converted to FeIII
13. FeIII [late endosome] is converted to FeII [late endosome]
14. TFRC RNA modifies TFRC (stimulated by ACO1; promoted by IREB2)
15. FTH1 RNA is converted to Ferritin (stimulated by ACO1; promoted by IREB2)
16. TF is converted to foetal liver
17. foetal liver is converted to cell (with HAMP)
18. cell leads to maternal liver (dashed line)
19. maternal liver inhibits TF

Also drawn, without a connecting line: FeIII; HAMP; TF; FeIII [clathrin-coated early endosome]; STEAP3 [clathrin-coated early endosome]; TF [late endosome]; TF [clathrin-coated early endosome]; TFRC [clathrin-coated early endosome]; STEAP3 [late endosome]; MCOLN1 [late endosome]; SLC11A2 [lysosome]; MCOLN1 [lysosome]; SLC40A1; HEPHL1

Members (12): SLC40A1, HAMP, TF, IREB2, HEPHL1, ACO1, TFRC, STEAP3, SLC11A2, MCOLN1, TFR2, FTH1

Compounds: FeII (CAS 15438-31-0), FeIII (CAS 20074-52-6)

Diagram labels: signal ?; pH 6-7; pH 5-6; Apical; basolateral; transporter ?; unknown interactions; stimulate
Notes on components:
- TFRC: Transferrin receptor
- TFR2: Transferrin receptor
Literature for components:
- SLC40A1: PMID 12547239
- HAMP: PMID 21543532
- HEPHL1: PMID 16274220, 20685892
- HAMP: PMID 21346250, 19528880
- ACO1: PMID 9950149, 21566147
- STEAP3: PMID 16227996
- TFRC: PMID 2227617
- TFRC: PMID 21699959
- MCOLN1: PMID 18794901
- SLC11A2: PMID 9242408, 12547239
- TFR2: PMID 19682329
- TF: PMID 3218790, 12949720
References:
- Macara IG et al. (1972) The formation of ferritin from apoferritin. Kinetics and mechanism of iron uptake. Biochem J. PMID 5075227
- Chen J et al. (2009) Transferrin-directed internalization and cycling of transferrin receptor 2. Traffic. PMID 19682329
- Zoller H et al. (2003) Duodenal cytochrome b and hephaestin expression in patients with iron deficiency and hemochromatosis. Gastroenterology. PMID 12949720
- Dong XP et al. (2008) The type IV mucolipidosis-associated protein TRPML1 is an endolysosomal iron release channel. Nature. PMID 18794901
- Habtemichael EN et al. (2011) Kinetic evidence that Glut4 follows different endocytic pathways than the receptors for transferrin and alpha2-macroglobulin. J Biol Chem. PMID 21252237
- Puri C (2009) Loss of myosin VI no insert isoform (NoI) induces a defect in clathrin-mediated endocytosis and leads to caveolar endocytosis of transferrin receptor. J Biol Chem. PMID 19840950
- Bergamaschi G et al. (1990) Transferrin receptor expression in the human placenta. Haematologica. PMID 2227617
- Chen H et al. (2010) Identification of zyklopen, a new member of the vertebrate multicopper ferroxidase family, and characterization in rodents and human cells. J Nutr. PMID 20685892
- Georgieff MK et al. (1999) Increased placental iron regulatory protein-1 expression in diabetic pregnancies complicated by fetal iron deficiency. Placenta. PMID 9950149
- Stys A et al. (2011) Iron regulatory protein 1 outcompetes iron regulatory protein 2 in regulating cellular iron homeostasis in response to nitric oxide. J Biol Chem. PMID 21566147
- Baraibar MA et al. (2010) Unraveling of the E-helices and disruption of 4-fold pores are associated with iron mishandling in a mutant ferritin causing neurodegeneration. J Biol Chem. PMID 19923220
- Ganz T (2011) Hepcidin and iron regulation, 10 years later. Blood. PMID 21346250
- Zoller H et al. (2002) Mechanisms of iron mediated regulation of the duodenal iron transporters divalent metal transporter 1 and ferroportin 1. Blood Cells Mol Dis. PMID 12547239
- Griffiths TA et al. (2005) Recombinant expression and functional characterization of human hephaestin: a multicopper oxidase with ferroxidase activity. Biochemistry. PMID 16274220
- Steere AN et al. (2011) Kinetics of iron release from transferrin bound to the transferrin receptor at endosomal pH. Biochim Biophys Acta. PMID 21699959
- Callus BA et al. (1996) Effects of overexpression of the transferrin receptor on the rates of transferrin recycling and uptake of non-transferrin-bound iron. Eur J Biochem. PMID 8681959
- Ohgami RS et al. (2005) Identification of a ferrireductase required for efficient transferrin-dependent iron uptake in erythroid cells. Nat Genet. PMID 16227996
- Bou-Abdallah F et al. (2004) The putative "nucleation site" in human H-chain ferritin is not required for mineralization of the iron core. Biochemistry. PMID 15065877
- Anderson GJ et al. (2009) Iron absorption and metabolism. Curr Opin Gastroenterol. PMID 19528880
- Hower V et al. (2009) A general map of iron metabolism and tissue-specific subnetworks. Mol Biosyst. PMID 19381358
- Hudson DM et al. (2008) Neither human hephaestin nor ceruloplasmin forms a stable complex with transferrin. J Cell Biochem. PMID 18022819
- Gambling L et al. (2011) Fetal regulation of iron transport during pregnancy. Am J Clin Nutr. PMID 21543532
- Bou-Abdallah F et al. (2005) Unique iron binding and oxidation properties of human mitochondrial ferritin: a comparative analysis with Human H-chain ferritin. J Mol Biol. PMID 15755449
- Mandò C et al. (2011) Transferrin receptor gene and protein expression and localization in human IUGR and normal term placentas. Placenta. PMID 21036394
- Gunshin H et al. (1997) Cloning and characterization of a mammalian proton-coupled metal-ion transporter. Nature. PMID 9242408
- Dezier JF et al. (1988) [The coefficient of saturation of iron in transferrin]. Ann Biol Clin (Paris). PMID 3218790